A KEGG organism pathway
Organism: Salvia splendens (scarlet sage) (Eukaryotes > Plants > Eudicots > Mint family)
Projected from a reference pathway through KEGG orthologs, so not all of it need apply to this organism.

[Interactions and regulation (reference wiring, genes placed by orthology)]
* Key: -> activation, -| inhibition, => induced expression, =| repressed expression, --- binding, -+- dissociation, ..> indirect effect, -/- lost interaction, ... state change.
* 121747497 [YKT6]/121751046 [YKT6]/121803153 [YKT6] -> the complex of 121742491 [VTI1] group (121742491 [VTI1], 121743333 [VTI1], 121746739 [VTI1], 121749553 [VTI1], 121779593 [VTI1], 121782512 [VTI1], 121787444 [VTI1], 121789163 [VTI1], 121797239 [VTI1], 121801454 [VTI1], 121805359 [VTI1]) + 121785169 [SYP5] group (121785169 [SYP5], 121787286 [SYP5], 121805489 [SYP5], 121807193 [SYP5])
* 121749666 [SFT1]/121749727 [SFT1]/121778247 [SFT1] -> the complex of 121747497 [YKT6]/121751046 [YKT6]/121803153 [YKT6] + 121750269 [GOSR1] group (121750269 [GOSR1], 121750317 [GOSR1], 121757119 [GOSR1], 121762789 [GOSR1], 121763498 [GOSR1], 121765725 [GOSR1], 121783357 [GOSR1], 121800396 [GOSR1]) + 121751908 [STX5] group (121751908 [STX5], 121774186 [STX5], 121777964 [STX5], 121778481 [STX5], 121783080 [STX5], 121785267 [STX5])
* 121746529 [BET1] group (121746529 [BET1], 121753410 [BET1], 121773717 [BET1], 121777752 [BET1], 121789685 [BET1], 121797343 [BET1], 121800378 [BET1], 121802449 [BET1], 121806496 [BET1]) -> the complex of 121752525 [SEC22] group (121752525 [SEC22], 121767220 [SEC22], 121770637 [SEC22], 121811487 [SEC22]) + 121749705 [GOSR2] group (121749705 [GOSR2], 121759954 [GOSR2], 121786328 [GOSR2], 121786329 [GOSR2]) + 121751908 [STX5] group
* 121752525 [SEC22] group -> the complex of 121775512 [SEC20]/121777957 [SEC20] + 121741301 [USE1] group (121741301 [USE1], 121746062 [USE1], 121761177 [USE1], 121763261 [USE1]) + 121766616 [STX18] group (121766616 [STX18], 121767100 [STX18], 121769908 [STX18], 121769972 [STX18])

[Genes]
* 121741030: syntaxin-112-like [K08486]
* 121743979: syntaxin-112-like [K08486]
* 121744247: syntaxin-125-like [K08486]
* 121747580: syntaxin-121-like [K08486]
* 121748979: syntaxin-132-like [K08486]
* 121761269: syntaxin-132-like [K08486]
* 121768487: syntaxin-112-like isoform X1 [K08486]
* 121773230: syntaxin-related protein KNOLLE-like [K08486]
* 121775439: syntaxin-125-like [K08486]
* 121776587: syntaxin-125-like [K08486]
* 121777830: syntaxin-related protein KNOLLE-like [K08486]
* 121783822: syntaxin-132-like [K08486]
* 121783984: syntaxin-125-like [K08486]
* 121785909: syntaxin-132-like [K08486]
* 121785959: syntaxin-132-like [K08486]
* 121786436: syntaxin-125-like [K08486]
* 121792155: syntaxin-121-like [K08486]
* 121795622: syntaxin-121-like [K08486]
* 121803201: syntaxin-125-like [K08486]
* 121805458: syntaxin-132-like [K08486]
* 121808691: syntaxin-132-like [K08486]
* 121808702: syntaxin-125-like [K08486]
* 121765357: syntaxin-43-like isoform X1 [K08489]
* 121795280: syntaxin-43-like isoform X1 [K08489]
* 121798827: syntaxin-43-like isoform X1 [K08489]
* 121751908: syntaxin-32-like [K08490]
* 121774186: syntaxin-31-like [K08490]
* 121777964: syntaxin-31-like [K08490]
* 121778481: syntaxin-32-like [K08490]
* 121783080: syntaxin-32-like [K08490]
* 121785267: syntaxin-32-like [K08490]
* 121766616: syntaxin-81-like [K08492]
* 121767100: syntaxin-81-like [K08492]
* 121769908: syntaxin-81-like isoform X1 [K08492]
* 121769972: syntaxin-81-like [K08492]
* 121742491: vesicle transport v-SNARE 13-like [K08493]
* 121743333: vesicle transport v-SNARE 13-like [K08493]
* 121746739: vesicle transport v-SNARE 13-like [K08493]
* 121749553: vesicle transport v-SNARE 13-like [K08493]
* 121779593: vesicle transport v-SNARE 13-like [K08493]
* 121782512: vesicle transport v-SNARE 13-like [K08493]
* 121787444: vesicle transport v-SNARE 13-like isoform X1 [K08493]
* 121789163: vesicle transport v-SNARE 13-like [K08493]
* 121797239: vesicle transport v-SNARE 12-like [K08493]
* 121801454: vesicle transport v-SNARE 12-like [K08493]
* 121805359: vesicle transport v-SNARE 11-like [K08493]
* 121750269: Golgi SNAP receptor complex member 1-1-like [K08495]
* 121750317: Golgi SNAP receptor complex member 1-1-like [K08495]
* 121757119: Golgi SNAP receptor complex member 1-1-like isoform X1 [K08495]
* 121762789: Golgi SNAP receptor complex member 1-2-like [K08495]
* 121763498: Golgi SNAP receptor complex member 1-2-like [K08495]
* 121765725: Golgi SNAP receptor complex member 1-2 [K08495]
* 121783357: Golgi SNAP receptor complex member 1-1-like [K08495]
* 121800396: Golgi SNAP receptor complex member 1-2-like [K08495]
* 121749705: membrin-11-like [K08496]
* 121759954: membrin-11-like [K08496]
* 121786328: membrin-11-like [K08496]
* 121786329: membrin-11-like [K08496]
* 121775512: uncharacterized protein LOC121775512 [K08497]
* 121777957: uncharacterized protein LOC121777957 isoform X1 [K08497]
* 121753587: syntaxin-61-like [K08500]
* 121766113: syntaxin-61-like isoform X1 [K08500]
* 121785169: syntaxin-51-like [K08503]
* 121787286: syntaxin-52-like [K08503]
* 121805489: syntaxin-51-like [K08503]
* 121807193: syntaxin-51-like [K08503]
* 121746529: bet1-like SNARE 1-1 [K08504]
* 121753410: bet1-like SNARE 1-1 [K08504]
* 121773717: bet1-like SNARE 1-2 [K08504]
* 121777752: bet1-like SNARE 1-2 [K08504]
* 121789685: bet1-like SNARE 1-2 [K08504]
* 121797343: bet1-like SNARE 1-1 [K08504]
* 121800378: bet1-like SNARE 1-1 isoform X1 [K08504]
* 121802449: bet1-like SNARE 1-2 [K08504]
* 121806496: bet1-like SNARE 1-2 [K08504]
* 121749666: bet1-like protein At4g14600 [K08505]
* 121749727: bet1-like protein At4g14600 [K08505]
* 121778247: bet1-like protein At4g14600 [K08505]
* 121743909: syntaxin-71-like [K08506]
* 121754919: syntaxin-71-like [K08506]
* 121757141: syntaxin-71-like [K08506]
* 121762663: syntaxin-71-like [K08506]
* 121763906: syntaxin-71-like [K08506]
* 121811167: syntaxin-71-like [K08506]
* 121741301: uncharacterized protein LOC121741301 [K08507]
* 121746062: uncharacterized protein LOC121746062 [K08507]
* 121761177: uncharacterized protein LOC121761177 [K08507]
* 121763261: uncharacterized protein LOC121763261 isoform X1 [K08507]
* 121740904: vesicle-associated membrane protein 727-like [K08515]
* 121743066: vesicle-associated membrane protein 727-like [K08515]
* 121743279: vesicle-associated membrane protein 714-like [K08515]
* 121745228: vesicle-associated membrane protein 727-like [K08515]
* 121750693: vesicle-associated membrane protein 711 [K08515]
* 121751167: vesicle-associated membrane protein 711-like [K08515]
* 121751530: vesicle-associated membrane protein 711-like isoform X1 [K08515]
* 121751532: vesicle-associated membrane protein 711-like [K08515]
* 121759291: vesicle-associated membrane protein 724-like [K08515]
* 121761367: vesicle-associated membrane protein 714 [K08515]
* 121768987: putative vesicle-associated membrane protein 726 [K08515]
* 121769526: vesicle-associated membrane protein 721-like [K08515]
* 121772714: vesicle-associated membrane protein 721-like [K08515]
* 121773827: putative vesicle-associated membrane protein 726 [K08515]
* 121774352: vesicle-associated membrane protein 711-like [K08515]
* 121775453: vesicle-associated membrane protein 721-like [K08515]
* 121776257: putative vesicle-associated membrane protein 726 [K08515]
* 121777675: vesicle-associated membrane protein 721-like [K08515]
* 121784788: vesicle-associated membrane protein 711-like [K08515]
* 121784789: vesicle-associated membrane protein 711-like [K08515]
* 121787172: vesicle-associated membrane protein 721-like [K08515]
* 121788637: vesicle-associated membrane protein 727-like [K08515]
* 121788699: vesicle-associated membrane protein 721-like isoform X1 [K08515]
* 121791670: vesicle-associated membrane protein 721-like [K08515]
* 121797128: vesicle-associated membrane protein 722 [K08515]
* 121797434: vesicle-associated membrane protein 724-like [K08515]
* 121797688: putative vesicle-associated membrane protein 726 [K08515]
* 121798536: vesicle-associated membrane protein 722-like [K08515]
* 121798779: putative vesicle-associated membrane protein 726 [K08515]
* 121799654: vesicle-associated membrane protein 724-like [K08515]
* 121802350: vesicle-associated membrane protein 722-like [K08515]
* 121802882: putative vesicle-associated membrane protein 726 [K08515]
* 121806792: vesicle-associated membrane protein 722-like [K08515]
* 121747497: VAMP-like protein YKT61 [K08516]
* 121751046: VAMP-like protein YKT61 [K08516]
* 121803153: VAMP-like protein YKT61 [K08516]
* 121752525: 25.3 kDa vesicle transport protein-like [K08517]
* 121767220: 25.3 kDa vesicle transport protein [K08517]
* 121770637: 25.3 kDa vesicle transport protein-like [K08517]
* 121811487: 25.3 kDa vesicle transport protein-like [K08517]

The pathway described above: SNARE interactions in vesicular transport - Salvia splendens (scarlet sage)
KEGG pathway sspl04130
Class: Genetic Information Processing > Folding, sorting and degradation
